Cell cycle

Organism: Selaginella moellendorffii
Source: Plant Reactome R-SMO-9640670; GO: cell cycle (GO:0007049)

Inferred computationally, by protein orthology, from the curated rice pathway; names of forms and residue numbers follow that pathway's proteins.

Parent pathway: Cellular processes
Sub-pathways:
- Mitosis

Genes (sub-pathways included) (96): CDC45-1, CDC45-2, CDKA-1, CYCD1-1, CYCD1-2, CYCD2-1, CYCD2-2, CYCH-2, E2F1-1, E2F1-2, LOC9630064, LOC9630888, LOC9631619, LOC9632387, LOC9632617, LOC9633347, LOC9633917, LOC9635078, LOC9635079, LOC9635080, LOC9635081, LOC9635082, LOC9635298, LOC9635401, LOC9635829, LOC9636011, LOC9636282, LOC9636686, LOC9636996, LOC9637026, LOC9637092, LOC9637204, LOC9637211, LOC9637439, LOC9637721, LOC9638540, LOC9638720, LOC9638834, LOC9639485, LOC9640064, LOC9640155, LOC9640238, LOC9640398, LOC9640830, LOC9641231, LOC9641313, LOC9642431, LOC9643052, LOC9643373, LOC9643917, LOC9644866, LOC9645022, LOC9646955, LOC9647377, LOC9647917, LOC9648158, LOC9648226, LOC9648305, LOC9650584, LOC9650840, LOC9651056, LOC9651189, LOC9651441, LOC9652785, LOC9652800, LOC9653608, LOC9653810, LOC9654876, LOC9655092, LOC9655182, LOC9655191, LOC9655842, LOC9656490, LOC9656500, LOC9656599, LOC9656698, LOC9656781, LOC9657695, LOC9657973, LOC9658359, LOC9658595, LOC9659728, LOC9660127, LOC9660224, LOC9660886, LOC9660897, LOC9661282, RBR2-2, SELMODRAFT_120496, SELMODRAFT_125908, SELMODRAFT_129338, SELMODRAFT_135234, SELMODRAFT_155333, SELMODRAFT_23326, SELMODRAFT_422725, SELMODRAFT_88537